Isoprenoid biosynthesis in Tomitella fengzijianii HY188

Genome GCF_007559025.1 (Actinomycetota); 10 of 18 orthologous groups present.

- GlpA, Glycerol-3-phosphate dehydrogenase (COG0578; EC 1.1.5.3): FO059_RS04660 (WP_168226582.1, 574 aa), FO059_RS14905 (WP_143909776.1, 515 aa)
- GpsA, Glycerol-3-phosphate dehydrogenase (COG0240; EC 1.1.1.94): FO059_RS06270 (WP_143907266.1, 336 aa), FO059_RS10855 (WP_143908715.1, 332 aa)
- DAK1, Dihydroxyacetone kinase (COG2376; EC 2.7.1.29;EC 2.7.1.121): FO059_RS09270 (WP_143908209.1, 591 aa)
- LldD, Isopentenyl-diphosphate delta-isomerase (COG1304; EC 5.3.3.2): FO059_RS05815 (WP_143907115.1, 390 aa), FO059_RS15810 (WP_143909922.1, 457 aa)
- Dxr, 1-deoxy-D-xylulose 5-phosphate reductoisomerase (COG0743; EC 1.1.1.267): FO059_RS10560 (WP_143908620.1, 388 aa)
- IspA, Geranylgeranyl pyrophosphate synthase (COG0142; EC 2.5.1.10): FO059_RS03270 (WP_233267008.1, 338 aa), FO059_RS11855 (WP_233266703.1, 352 aa)
- IspE, 4-diphosphocytidyl-2-C-methyl-D-erythritol 2-phosphate synthase (COG1947; EC 2.7.1.148): FO059_RS06575 (WP_143907370.1, 332 aa)
- IspF, 2-C-methyl-D-erythritol 2,4-cyclodiphosphate synthase (COG0245; EC 4.6.1.12): FO059_RS18620 (WP_233267014.1, 156 aa)
- IspG, 4-hydroxy-3-methylbut-2-enyl diphosphate synthase IspG/GcpE (COG0821; EC 1.17.7.1;EC 1.17.7.3): FO059_RS10550 (WP_143908616.1, 389 aa)
- IspH, 4-Hydroxy-3-methylbut-2-enyl diphosphate reductase IspH (COG0761; EC 1.17.7.4): FO059_RS07185 (WP_143907576.1, 336 aa)
Not found in this genome: GldA (COG0371), PksG (COG3425), HMG1 (COG1257), ERG12 (COG1577), ERG8 (COG3890), MVD1 (COG3407), Idi (COG1443), IspD (COG1211)
